Organism: Mus musculus

Inferred computationally, by protein orthology, from the curated human pathway; names of forms and residue numbers follow that pathway's proteins.

Steps in order:

Reaction 1: TRIF:activated TLR3/TLR4 complex recruits RIP1
Equation: TICAM1:TRAM:TLR4:LY96:LPS:CD14 [endosome membrane] + 2 RIPK1 [cytosol] -> RIP1:TICAM1:TRAM:TLR4:LY96:LPS:CD14 [endosome membrane]
Negative regulators: SARM:TICAM1:TRAM:TLR4:LY96:LPS:CD14 [endosome membrane] | RIPK3 [cytosol]
Where:
  TICAM1:TRAM:TLR4:LY96:LPS:CD14 = complex of TRAM:TLR4:LY96:LPS:CD14, 2 TICAM1
  TRAM:TLR4:LY96:LPS:CD14 = complex of 2 phospho-Ticam2, TLR4:LY96:LPS:CD14
  phospho-Ticam2: with N-myristoylglycine at 2, O-phospho-L-serine at 16
  TLR4:LY96:LPS:CD14 = complex of 2 GPIN-CD14(20-345), 2 LPS, 2 TLR4:LY96
  GPIN-CD14(20-345): with N-asparaginyl-glycosylphosphatidylinositolethanolamine at 345
  LPS = lipopolysaccharide
  TLR4:LY96 = complex of LY96, TLR4
  RIP1:TICAM1:TRAM:TLR4:LY96:LPS:CD14 = complex of TICAM1:TRAM:TLR4:LY96:LPS:CD14, 2 RIPK1
  SARM:TICAM1:TRAM:TLR4:LY96:LPS:CD14 = complex of TICAM1:TRAM:TLR4:LY96:LPS:CD14, SARM-1 (Sarm1)
PMID: 15064760, 16115877, 21931591, 16246838, 15814722
Follows, from another pathway: TRAM:TLR4:LY96:LPS:CD14 recruits TRIF (TICAM1)
Next: step 2
Leads on, in another pathway, to: TLR4-induced ripoptosome assembly

Reaction 2: K63-linked ubiquitination of RIP1 bound to the activated TLR complex
Equation: 2 K63polyUb [cytosol] + RIP1:TICAM1:TRAM:TLR4:LY96:LPS:CD14 [endosome membrane] -> K63pUb-RIP1:TICAM1:TRAM:TLR4:LY96:LPS:CD14 [endosome membrane]
Catalysed by: RIP1 ubiqutin ligases [cytosol], ubiquitin-protein transferase activity (EC 6.3.2.19)
Where:
  K63pUb-RIP1:TICAM1:TRAM:TLR4:LY96:LPS:CD14 = complex of TICAM1:TRAM:TLR4:LY96:LPS:CD14, 2 K63polyUb-RIPK1 (Ripk1)
  K63polyUb-RIPK1 (Ripk1): with ubiquitinylated lysine at 377
  RIP1 ubiqutin ligases = any of c-IAP1:UBE2D, c-IAP2:UBE2D, TRAF6 E3/E2 ubiquitin ligase complex
  c-IAP1:UBE2D = complex of UBE2D1,2,3:Ubiquitin, BIRC2
  UBE2D1,2,3:Ubiquitin = complex of UBE2D1,2,3, ubiquitin
  UBE2D1,2,3 = any of Ube2d1, UBE2D2 (Ube2d2a), UBE2D3
  ubiquitin = any of Ubiquitin (Uba52), Ubiquitin (Ubb 1), Ubiquitin (Pps27a) (Rps27a), Rps27a(77-152), Ubiquitin (Ubc 1), Ubiquitin (Ubc 2), Ubiquitin (Ubc 3), Ubiquitin related 1 (Ubc r1), Ubiquitin (Ubc 4), Ubiquitin (Ubc 5), Ubiquitin (Ubc 6), Ubiquitin (Ubc 7), Ubiquitin (Ubc 8)
  c-IAP2:UBE2D = complex of BIRC3, UBE2D1,2,3:Ubiquitin
  TRAF6 E3/E2 ubiquitin ligase complex = complex of TRAF6, UBE2N:UBE2V1
  UBE2N:UBE2V1 = complex of UBE2N, UBE2V1
PMID: 16603398, 16115877, 11479302, 21931591, 16547522, 15258597
Next: step 3

Reaction 3: IKBKG subunit of IKK complex binds polyubiquinated RIP1
Equation: CHUK:IKBKB:IKBKG [cytosol] + K63pUb-RIP1:TICAM1:TRAM:TLR4:LY96:LPS:CD14 [endosome membrane] -> CHUK:IKBKB:IKBKG:K63pUb-RIP1:TICAM1:TRAM:TLR4:LY96:LPS:CD14 [endosome membrane]
Where:
  CHUK:IKBKB:IKBKG = complex of CHUK, IKBKB, IKBKG
  CHUK:IKBKB:IKBKG:K63pUb-RIP1:TICAM1:TRAM:TLR4:LY96:LPS:CD14 = complex of CHUK:IKBKB:IKBKG, K63pUb-RIP1:TICAM1:TRAM:TLR4:LY96:LPS:CD14
PMID: 16603398, 19185524, 16547522, 19303852

Genes (23): Birc2, Birc3, Cd14, Chuk, Ikbkb, Ikbkg, Ly96, Ripk1, Ripk3, Rps27a, Sarm1, Ticam1, Ticam2, Tlr4, Traf6, Uba52, Ubb, Ubc, Ube2d1, Ube2d2a, Ube2d3, Ube2n, Ube2v1

Name of the pathway: IKK complex recruitment mediated by RIP1
Reactome R-MMU-937041

Parent pathway: TRIF (TICAM1)-mediated TLR4 signaling

PMID: 16603398, 16115877, 14530355